Fructose and mannose metabolism in Clostridium pacaense
Subsystem of 1917870.4 (emmamglass/ProbioticsAndWomensHealth), a genome-scale metabolic model of Clostridium pacaense. It holds 15 reactions and 39 genes.
The model file names no subsystems; reactions are grouped by the subsystem or pathway that their identifiers have in BiGG, VMH, KEGG or MetaCyc, so a group may be only a fragment of its pathway.
Gene identifiers with a prefix, such as cpas:Clopa_3924, appear to be sequence matches in KEGG and can belong to other species.

1. Protein-N(pai)-phosphohistidine:sugar N(pai)-phosphotransferase (rxn15351_c), EC 2.7.1.69
   beta-D-Mannose + Protein N-pros-phosphohistidine <=> D-mannose-6-phosphate + Protein histidine  (cytosol)
   Genes: cpas:Clopa_3924 or lcl:LOCK919_0428 or lpq:AF91_15385 or cpas:Clopa_3925 or lalw:BTM29_03550 or tep:TepRe1_1728 or eav:EH197_05950 or lra:LRHK_2807 or stea:C0679_03520 or lzh:D1B17_12095 or gfe:Gferi_12410 or stea:C0679_03525 or tte:TTE0194

2. D-mannose-6-phosphate aldose-ketose-isomerase (rxn32684_c), EC 5.3.1.8
   D-mannose-6-phosphate <=> 6-O-phosphonato-beta-D-fructofuranose  (cytosol)
   Genes: abam:B1s21122_02915 or chrz:CO230_09580 or cbol:CGC65_20725 or lacy:A4V08_26890

3. ATP:D-fructose 6-phosphotransferase (rxn32658_c), EC 2.7.1.1, 2.7.1.4
   D-Fructose + ATP <=> 6-O-phosphonato-beta-D-fructofuranose + ADP + H+  (cytosol)
   Genes: twi:Thewi_1857

4. Diphosphate:Beta-D-Fructose-6-Phosphate 1-Phosphotransferase (rxn15298_c), EC 2.7.1.90
   PPi + 6-O-phosphonato-beta-D-fructofuranose <=> Phosphate + H+ + 1,6-di-O-phosphonato-beta-D-fructofuranose  (cytosol)
   Genes: lacy:A4V08_15790

5. Protein-N(pai)-phosphohistidine:sugar N(pai)-phosphotransferase (rxn06224_c), EC 2.7.1.69
   D-Mannitol + Protein N-pros-phosphohistidine <=> 1-O-phosphonato-D-mannitol + Protein histidine  (cytosol)
   Genes: dat:HRM2_08670

6. Protein-N(pai)-phosphohistidine:sugar N(pai)-phosphotransferase (rxn06348_c), EC 2.7.1.69
   D-Fructose + Protein N-pros-phosphohistidine <=> D-fructose-1-phosphate + Protein histidine  (cytosol)
   Genes: cbol:CGC65_07030

7. D-Fructose 1-phosphate D-glyceraldehyde-3-phosphate-lyase (rxn38459_c), EC 4.1.2.13
   D-fructose-1-phosphate <=> D-Glyceraldehyde + Glycerone-phosphate  (cytosol)
   Genes: ciu:G4D55_14800 or dov:DSCO28_33870 or vhr:AL538_00170

8. L-Fuculose-1-Phosphate Lactaldehyde-Lyase (rxn31851_c), EC 4.1.2.17
   L-Fuculose1-phosphate <=> L-Lactaldehyde + Glycerone-phosphate  (cytosol)
   Genes: rpne:NCTC8284_00979 or lacy:A4V08_30880

9. Fructose-1-Phosphate Kinase (rxn30019_c), EC 2.7.1.56
   ATP + D-fructose-1-phosphate <=> ADP + H+ + D-fructose-1,6-bisphosphate  (cytosol)
   Genes: lacy:A4V08_26325

10. Mannose-1-Phosphate Guanylyltransferase (rxn33633_c), EC 2.7.7.13
   D-Mannose1-phosphate + GTP => GDP-mannose + PPi  (cytosol)
   Genes: ful:C4N20_04100

11. D-Allose-6-Phosphate Aldose-Ketose-Isomerase (rxn08113_c), EC 5.3.1.-
   D-Allose 6-phosphate <=> Allulose 6-phosphate  (cytosol)
   Genes: pcay:FRD00_24375

12. D-Glucitol:NAD+ 2-oxidoreductase (rxn00634_c), EC 1.1.1.124, 1.1.1.138, 1.1.1.14
   NAD + Sorbitol <=> NADH + H+ + D-Fructose  (cytosol)
   Genes: eyy:EGYY_12050 or pnp:IJ22_29430 or tfr:BR63_08450 or bacq:DOE78_11660 or tco:Theco_2762

13. L-Rhamnonate hydro-lyase (rxn02676_c), EC 4.2.1.90
   L-Rhamnonate => 2-Dehydro-3-deoxy-L-rhamnonate + H2O  (cytosol)
   Genes: ttr:Tter_2518 or coh:EAV92_07090 or ppru:FDP22_21545

14. ATP:L-rhamnulose 1-phosphotransferase (rxn02161_c), EC 2.7.1.5
   L-Rhamnulose + ATP <=> L-Rhamnulose 1-phosphate + ADP + H+  (cytosol)
   Genes: lacy:A4V08_30875

15. L-Fucose Aldose-Ketose-Isomerase (rxn02263_c), EC 5.3.1.25, 5.3.1.3
   L-Fucose <=> L-Fuculose  (cytosol)
   Genes: cbol:CGC65_09370